Phenylalanine, tyrosine and tryptophan biosynthesis in Haemophilus quentini (metagenomic species pangenome msp_1785)
Subsystem of Gut microbiome atlas model msp_1785, a genome-scale metabolic model of Haemophilus quentini (metagenomic species pangenome msp_1785). It holds 17 reactions.
The model file names no subsystems; reactions are grouped by the subsystem or pathway that their identifiers have in BiGG, VMH, KEGG or MetaCyc, so a group may be only a fragment of its pathway.

1. L-Serine hydro-lyase (adding indoleglycerol-phosphate), EC 4.2.1.20
   L-Serine + indol -> H2O + L-Tryptophan  (cytosol)

2. L-Arogenate hydro-lyase (decarboxylating), EC 4.2.1.51, 4.2.1.91
   H+ + Pretyrosine -> H2O + CO2 + L-Phenylalanine  (cytosol)

3. Phosphoenolpyruvate:D-erythrose-4-phosphate, EC 2.5.1.54, 4.1.2.15
   H2O + Phosphoenolpyruvate + D-Erythrose4-phosphate -> Phosphate + H+ + DAHP  (cytosol)

4. 2-Dehydro-3-deoxy-D-arabino-heptonate 7-phosphate phosphate-lyase, EC 4.2.3.4, 4.6.1.3
   DAHP -> Phosphate + H+ + 5-Dehydroquinate  (cytosol)

5. 3-Dehydroquinate hydro-lyase, EC 4.2.1.10
   5-Dehydroquinate -> H2O + 3-Dehydroshikimate  (cytosol)

6. (1S,2R)-1-C-(indol-3-yl)glycerol 3-phosphate, EC 4.1.2.8, 4.2.1.20
   Glyceraldehyde3-phosphate + indol -> Indoleglycerol phosphate  (cytosol)

7. ATP:shikimate 3-phosphotransferase, EC 2.7.1.71
   ATP + Shikimate -> ADP + 3-phosphoshikimate  (cytosol)

8. Phosphoenolpyruvate:3-phosphoshikimate, EC 2.5.1.19
   Phosphoenolpyruvate + 3-phosphoshikimate <-> Phosphate + H+ + 5-O--1-Carboxyvinyl-3-phosphoshikimate  (cytosol)

9. 5-O-(1-Carboxyvinyl)-3-phosphoshikimate phosphate-lyase, EC 4.2.3.5
   5-O--1-Carboxyvinyl-3-phosphoshikimate -> Phosphate + H+ + Chorismate  (cytosol)

10. Chorismate pyruvate-lyase (amino-accepting), EC 4.1.3.27
   NH3 + Chorismate -> H2O + Pyruvate + H+ + Anthranilate  (cytosol)

11. N-(5-Phospho-D-ribosyl)anthranilate:pyrophosphate, EC 2.4.2.18
   Anthranilate + PRPP -> PPi + N-5-phosphoribosyl-anthranilate  (cytosol)

12. N-(5-Phospho-beta-D-ribosyl)anthranilate ketol-isomerase, EC 5.3.1.24
   N-5-phosphoribosyl-anthranilate <-> 1-(2-carboxyphenylamino)-1-deoxyribulose 5-phosphate  (cytosol)

13. 1-(2-Carboxyphenylamino)-1-deoxy-D-ribulose-5-phosphate, EC 4.1.1.48
   H+ + 1-(2-carboxyphenylamino)-1-deoxyribulose 5-phosphate -> H2O + CO2 + Indoleglycerol phosphate  (cytosol)

14. Chorismate pyruvate-lyase (amino-accepting), EC 4.1.3.27
   L-Glutamine + Chorismate -> Pyruvate + L-Glutamate + H+ + Anthranilate  (cytosol)

15. Chorismate pyruvatemutase, EC 5.4.99.5
   Chorismate -> Prephenate  (cytosol)

16. Prephenate hydro-lyase (decarboxylating), EC 4.2.1.51, 4.2.1.91
   H+ + Prephenate -> H2O + CO2 + Phenylpyruvate  (cytosol)

17. Prephenate:NAD+ oxidoreductase(decarboxylating), EC 1.3.1.12, 1.3.1.43, 1.3.1.52
   NAD + Prephenate -> NADH + CO2 + p-hydroxyphenylpyruvate  (cytosol)